Thiamine diphosphate biosynthesis in Levilactobacillus hammesii DSM 16381

Class: Cofactor biosynthesis. Proteins placed by automatic annotation (unreviewed entries).

Sub-pathway: 4-methyl-5-(2-phosphoethyl)-thiazole from 5-(2-hydroxyethyl)-4-methylthiazole
Step 1 of 1: hydroxyethylthiazole kinase (EC 2.7.1.50). Genes: thiM (FD28_GL000436, A0A0R1ULV1)
  5-(2-hydroxyethyl)-4-methylthiazole + ATP = 4-methyl-5-(2-phosphooxyethyl)-thiazole + ADP + H(+) [RHEA:24212]

Sub-pathway: thiamine phosphate from 4-amino-2-methyl-5-diphosphomethylpyrimidine and 4-methyl-5-(2-phosphoethyl)-thiazole
Step 1 of 1: thiamine phosphate synthase (EC 2.5.1.3). Genes: thiE (FD28_GL000434, A0A0R1UM72)
  2-[(2R,5Z)-2-carboxy-4-methylthiazol-5(2H)-ylidene]ethyl phosphate + 4-amino-2-methyl-5-(diphosphooxymethyl)pyrimidine + 2 H(+) = thiamine phosphate + CO2 + diphosphate [RHEA:47844]
  4-methyl-5-(2-phosphooxyethyl)-thiazole + 4-amino-2-methyl-5-(diphosphooxymethyl)pyrimidine + H(+) = thiamine phosphate + diphosphate [RHEA:22328]
  2-(2-carboxy-4-methylthiazol-5-yl)ethyl phosphate + 4-amino-2-methyl-5-(diphosphooxymethyl)pyrimidine + 2 H(+) = thiamine phosphate + CO2 + diphosphate [RHEA:47848]

Not placed at a step:
Member: tRNA uracil 4-sulfurtransferase (EC 2.8.1.4). Genes: thiI (FD28_GL002566, A0A0R1UWB2)
  [ThiI sulfur-carrier protein]-S-sulfanyl-L-cysteine + a uridine in tRNA + 2 reduced [2Fe-2S]-[ferredoxin] + ATP + H(+) = [ThiI sulfur-carrier protein]-L-cysteine + a 4-thiouridine in tRNA + 2 oxidized [2Fe-2S]-[ferredoxin] + AMP + diphosphate [RHEA:24176]
  [ThiS sulfur-carrier protein]-C-terminal Gly-Gly-AMP + S-sulfanyl-L-cysteinyl-[cysteine desulfurase] + AH2 = [ThiS sulfur-carrier protein]-C-terminal-Gly-aminoethanethioate + L-cysteinyl-[cysteine desulfurase] + A + AMP + 2 H(+) [RHEA:43340]
Member: aminopyrimidine aminohydrolase (EC 3.5.99.2). Genes: FD28_GL001415 (A0A0R1UJI1)
  4-amino-5-aminomethyl-2-methylpyrimidine + H2O = 4-amino-5-hydroxymethyl-2-methylpyrimidine + NH4(+) [RHEA:31799]
  thiamine + H2O = 5-(2-hydroxyethyl)-4-methylthiazole + 4-amino-5-hydroxymethyl-2-methylpyrimidine + H(+) [RHEA:17509]
